TRIM14
Organism: Homo sapiens
Modification: phosphorylation
Evidence: text mining, prediction, high-throughput screens or automatic expansion of pathway diagrams; not curated as such by hand; the effect may be indirect
Protein name: Tripartite motif-containing protein 14

Proteins and sites reported downstream:
1. STAT3: Ser727 [REACH; PMID 32404352]